Lipopolysaccharide biosynthesis in Winogradskyella flava

Class: Bacterial outer membrane biogenesis. Proteins placed by automatic annotation (unreviewed entries).

Member: 3-deoxy-8-phosphooctulonate synthase (EC 2.5.1.55). Genes: kdsA (H7F21_06910, A0A842IRL3)
  D-arabinose 5-phosphate + phosphoenolpyruvate + H2O = 3-deoxy-alpha-D-manno-2-octulosonate-8-phosphate + phosphate [RHEA:14053]
